MapMan bin: RNA biosynthesis
Species: Oryza brachyantha
Database: MapMan bin assignment (PLAZA 5.0)
Identifier: 15
Child terms with annotated genes: RNA biosynthesis > DNA-dependent RNA polymerase (Pol) complexes (35); RNA biosynthesis > RNA polymerase I-dependent transcription (7); RNA biosynthesis > RNA polymerase II-dependent transcription (160); RNA biosynthesis > RNA polymerase III-dependent transcription (22); RNA biosynthesis > transcriptional regulation (1492); RNA biosynthesis > organelle machinery (60)

RNA biosynthesis > DNA-dependent RNA polymerase (Pol) complexes (35):
- LOC102699477 (DNA-directed RNA polymerases II, IV and V subunit 9A-like)
- LOC102700523 (DNA-directed RNA polymerase V subunit 7-like)
- LOC102701668 (DNA-directed RNA polymerase V subunit 5A)
- LOC102701837 (DNA-directed RNA polymerases II, IV and V subunit 6A-like)
- LOC102701958 (DNA-directed RNA polymerases I and III subunit RPAC2)
- LOC102702725 (DNA-directed RNA polymerases IV and V subunit 4)
- LOC102702932 (DNA-directed RNA polymerases IV and V subunit 2-like)
- LOC102707185 (DNA-directed RNA polymerase II subunit 4)
- LOC102709479 (DNA-directed RNA polymerases II, IV and V subunit 9A-like)
- LOC102713947 (DNA-directed RNA polymerase subunit 10-like protein)
- LOC102714612 (DNA-directed RNA polymerase V subunit 1)
- LOC102715133 (DNA-directed RNA polymerase II subunit RPB1)
- LOC102716212 (DNA-directed RNA polymerase IV subunit 1-like)
- LOC102717295 (DNA-directed RNA polymerases II and IV subunit 5A)
- LOC102718648 (DNA-directed RNA polymerase III subunit 1)
- LOC102719722 (DNA-directed RNA polymerases II, IV and V subunit 9B)
- LOC102719924 (DNA-directed RNA polymerases II, IV and V subunit 8B-like)
- LOC102719957 (DNA-directed RNA polymerase II subunit RPB7)
- LOC102721283 (DNA-directed RNA polymerase I subunit 1)
- LOC102722080 (DNA-directed RNA polymerase V subunit 1-like)
- OB03G33140
- OB03G35300
- OB03G45530
- OB04G16410
- OB04G24080
- OB06G10350
- OB06G33640
- OB07G13530
- OB07G19390
- OB08G14500
- OB09G10310
- OB09G25730
- OB10G21550
- OB12G12650
- OB12G14650

RNA biosynthesis > RNA polymerase I-dependent transcription (7):
- LOC102700659 (DNA-directed RNA polymerase I subunit rpa49)
- LOC102716202 (plant-specific TFIIB-related protein 1)
- LOC102719304 (RNA polymerase I-specific transcription initiation factor RRN3)
- OB01G20160
- OB03G42300
- OB05G20830
- OB07G17740

RNA biosynthesis > RNA polymerase II-dependent transcription (160):
LOC102699529 LOC102699717 LOC102699994 LOC102700145 LOC102700318 LOC102700652 LOC102701378 LOC102701568 LOC102701888 LOC102702634 LOC102702679 LOC102703048 LOC102703065 LOC102703273 LOC102703576 LOC102703682 LOC102703783 LOC102704364 LOC102704405 LOC102704687 LOC102704761 LOC102705098 LOC102705133 LOC102705331 LOC102705432
LOC102705678 LOC102705816 LOC102705897 LOC102706645 LOC102706711 LOC102706793 LOC102707147 LOC102707868 LOC102708504 LOC102708527 LOC102708649 LOC102708657 LOC102708988 LOC102709101 LOC102709259 LOC102709408 LOC102709674 LOC102709861 LOC102709900 LOC102710628 LOC102710888 LOC102711273 LOC102711745 LOC102711847 LOC102711983
LOC102712450 LOC102712463 LOC102712467 LOC102712477 LOC102712536 LOC102712662 LOC102713076 LOC102713273 LOC102713356 LOC102713407 LOC102713451 LOC102713474 LOC102713736 LOC102713775 LOC102713998 LOC102714063 LOC102714290 LOC102714631 LOC102714927 LOC102715426 LOC102715542 LOC102715663 LOC102715973 LOC102716411 LOC102716673
LOC102716825 LOC102717156 LOC102717247 LOC102717716 LOC102717909 LOC102717977 LOC102718262 LOC102718335 LOC102718595 LOC102719229 LOC102719913 LOC102719969 LOC102720192 LOC102720343 LOC102721643 LOC102721745 LOC102722009 MED11 MED18 MED20 MED4 OB01G11170 OB01G12040 OB01G16050 OB01G20460
OB01G34850 OB01G35740 OB01G41470 OB01G45880 OB01G46550 OB01G46690 OB01G53630 OB01G54510 OB02G11990 OB02G12210 OB02G25700 OB02G25710 OB02G33600 OB02G36220 OB03G15720 OB03G17640 OB03G20990 OB03G23050 OB03G30120 OB03G33310 OB03G33660 OB03G35080 OB03G41650 OB03G45660 OB04G17690
OB05G10560 OB05G10570 OB05G10650 OB05G12130 OB05G12290 OB05G23080 OB05G23190 OB06G12230 OB06G30020 OB07G12010 OB07G15300 OB07G15800 OB07G25390 OB07G28220 OB08G12390 OB08G13670 OB08G19780 OB08G19940 OB08G30780 OB09G10810 OB09G13150 OB09G17760 OB09G18430 OB09G21640 OB10G16970
OB10G17850 OB10G18440 OB10G21780 OB10G25890 OB11G26490 OB11G28280 OB12G17750 OB12G21790 OB12G23840 OB12G25570

RNA biosynthesis > RNA polymerase III-dependent transcription (22):
- OB08G11040
- LOC102704405 (TATA-binding protein 2)
- LOC102706751 (transcription factor IIIB 60 kDa subunit-like)
- OB01G27900
- OB04G14810
- OB07G27460
- OB02G10980
- OB04G26620
- OB03G33310
- LOC102706699 (uncharacterized LOC102706699)
- LOC102713731 (DNA-directed RNA polymerase III subunit rpc4)
- OB10G18440
- OB01G48730
- LOC102715986 (general transcription factor 3C polypeptide 3)
- OB05G10490
- OB04G35480
- OB04G15540
- LOC102702776 (DNA-directed RNA polymerase III subunit RPC5)
- LOC102699931 (uncharacterized LOC102699931)
- OB08G11050
- LOC102708679 (uncharacterized LOC102708679)
- LOC102713091 (DNA-directed RNA polymerase III subunit rpc6)

RNA biosynthesis > transcriptional regulation (1492):
LOC102704380 LOC102722212 OB01G52900 LOC102712512 OB01G15520 OB02G29280 OB07G19430 LOC102722259 OB02G20150 LOC102717409 LOC102703771 OB08G27080 OB03G30740 LOC102701103 OB06G26400 LOC102710649 LOC102719528 LOC102718252 LOC102708562 OB09G14040 LOC102711066 LOC102719633 OB05G16790 LOC102722147 OB09G16810
LOC102700776 LOC102705786 LOC102706837 LOC102712621 LOC102706196 LOC102722761 OB01G18700 LOC102713217 LOC102712287 OB01G18190 OB01G51240 LOC102699509 OB01G29590 LOC102699302 LOC102704550 LOC102702132 LOC102703735 LOC102715821 OB08G10720 LOC102722298 OB02G34120 OB03G42670 LOC102705415 OB01G15230 LOC102700736
OB04G25990 OB01G13980 LOC102716537 LOC102711809 OB07G25720 OB06G14490 OB02G19670 OB03G28290 OB01G23960 OB07G17130 OB07G32150 LOC102708986 OB12G13530 OB02G19520 OB10G13790 LOC102721122 LOC102702314 OB01G27020 OB08G23190 LOC102715027 OB05G26010 OB04G20960 LOC102710478 LOC102708125 OB07G25780
OB11G12990 OB01G24420 LOC102705734 OB07G16480 OB03G36850 OB06G25820 LOC102711821 LOC102710254 OB05G20200 LOC102702799 LOC102704800 LOC102710091 LOC102706753 LOC102703097 OB02G36990 OB01G33330 LOC102719868 OB04G27470 OB05G30200 LOC102704633 LOC121055050 OB10G20600 LOC102707267 LOC102701555 OB06G33920
OB05G26090 OB04G24520 OB01G32710 OB11G21460 OB10G25270 OB02G32150 LOC102702474 OB04G37470 LOC102717838 LOC102702710 LOC102712028 LOC102722326 OB04G22310 OB07G31810 OB03G40160 OB01G14760 LOC102713535 OB01G22030 LOC102711954 LOC102712006 LOC102707078 LOC102711993 LOC102706095 LOC102717728 OB01G33840
OB05G33490 LOC102715224 LOC102721972 LOC102718281 OB01G19380 OB09G26010 OB08G12470 LOC102699851 LOC102700316 OB01G10550 OB01G38780 OB11G13310 OB04G28190 OB08G13850 LOC102716568 LOC102712972 LOC102704732 OB04G28790 LOC102712577 OB01G14780 OB10G24520 LOC102717161 LOC102709949 LOC102708462 LOC102700590
LOC102700186 OB11G17130 OB09G20400 OB08G24900 OB01G18260 LOC102717390 LOC102721775 OB12G26450 OB08G13890 OB05G30420 OB05G28570 LOC102718472 OB01G32800 OB01G35390 LOC102707718 LOC102704137 LOC102701093 OB12G24620 OB12G23410 OB09G21040 LOC102705443 OB0215G10020 LOC102711016 LOC102721109 OB07G21420
LOC102714517 OB08G25230 OB06G32790 LOC102703007 OB05G11980 OB03G28590 LOC102716221 LOC102702408 OB01G55160 OB09G23350 LOC102712368 OB07G13970 LOC102715622 OB02G43130 LOC102699602 LOC102702795 OB07G27220 OB03G42600 LOC102712332 LOC102702286 LOC102708878 LOC102718971 LOC102702873 OB10G18000 LOC102713603
LOC102719939 LOC102702435 LOC102701128 OB11G25500 OB04G27500 LOC102711227 OB04G31020 OB05G20640 LOC102714929 LOC102717563 LOC102721814 LOC102709553 OB09G18840 LOC102710092 LOC102718811 OB12G20020 LOC102711613 OB02G25780 LOC102720556 OB08G27360 OB08G25860 OB05G33320 OB05G25740 OB0325G10010 OB03G25750
OB06G10590 LOC102717129 OB05G27610 LOC102703507 OB02G19660 OB01G20090 LOC102718431 LOC102707281 LOC102710323 OB12G13660 OB02G11400 LOC102714308 LOC102710052 LOC102704892 OB03G42180 LOC102714127 LOC102706517 LOC102719607 LOC102722736 OB11G10730 OB04G28390 LOC102702988 OB06G32260 LOC102703941 OB04G18670
OB05G20210 LOC102707403 OB06G16250 OB09G16590 LOC102717724 LOC102705756 OB04G27850 OB08G23250 LOC102705511 LOC102712365 OB03G11760 OB03G24840 LOC102718175 LOC102717876 OB02G14830 LOC102720835 OB01G20290 OB09G16780 OB10G25700 OB03G37700 OB01G30910 OB02G15980 OB03G25460 LOC102705451 LOC102714262
OB03G30160 OB05G25970 OB05G14280 OB07G30940 OB04G18770 LOC102704315 OB11G12080 LOC102705762 OB01G15620 LOC102718822 OB03G34080 OB06G19370 OB01G34710 LOC102700035 OB12G23780 LOC102700860 OB08G24710 OB01G41100 LOC102711330 OB12G13800 LOC102712048 LOC102720330 LOC102714664 LOC102717533 OB02G34130
LOC102714733 OB03G38320 LOC102710464 LOC102709058 LOC102710866 LOC102709793 OB09G17720 OB04G12040 LOC102713973 LOC102716452 OB03G34420 OB09G10870 LOC102708735 LOC102722608 LOC102705628 OB02G11930 OB03G30450 OB02G40170 OB02G34050 OB01G30460 OB05G33500 OB01G44800 LOC102720398 OB05G24670 LOC102715456
OB03G35930 LOC102709392 OB02G14920 OB02G31950 LOC102700895 LOC102722519 OB06G22100 OB02G28900 OB04G35400 LOC102706043 OB03G11790 LOC102715670 OB02G21080 OB05G12280 OB01G29620 OB01G54920 LOC102699438 OB12G10090 OB02G29290 LOC102717624 OB05G27840 OB08G24910 LOC102714608 OB09G21020 OB02G27260
OB01G39820 OB02G33960 LOC102701108 LOC102700121 LOC102703483 OB02G12930 OB08G29120 LOC102702282 LOC102706782 LOC102712670 OB03G39980 LOC102707075 LOC102709851 LOC102706334 OB06G21020 LOC102708632 LOC102700935 OB07G26540 LOC102705754 LOC102722895 OB06G24180 OB06G17750 LOC102713546 OB02G12150 LOC102699641
OB03G15490 LOC102708160 LOC102703643 LOC102722403 LOC102717637 LOC102720827 LOC102715448 LOC102714208 LOC102718077 LOC102717176 OB10G21860 OB05G34580 OB09G18680 LOC102708214 OB01G51080 LOC102702276 OB11G16030 OB06G11610 OB12G23330 OB09G22520 LOC102718649 OB08G15810 LOC102711889 OB03G12640 OB01G40080
OB04G28860 LOC121055699 LOC102710066 LOC102712202 OB05G31090 OB06G35050 LOC102700386 OB10G17690 LOC102722244 LOC102708408 OB0197G10010 OB04G33870 OB11G27690 OB01G17480 LOC102716589 OB03G46930 OB08G16090 OB04G29740 LOC102714939 LOC102714232 OB02G18670 OB06G20060 OB03G21170 OB01G46450 OB04G35670
LOC102708940 OB05G24910 OB11G28100 LOC102719794 LOC102705525 LOC102706632 LOC102708603 OB04G36540 LOC102705995 OB04G24400 LOC102715578 OB05G34770 LOC102713835 LOC102700213 OB07G14520 OB06G18550 LOC102712209 LOC102702233 LOC102713441 OB06G23140 OB01G18490 LOC102705075 OB06G34800 LOC102712439 OB01G33010
OB01G34720 OB01G19120 LOC102712371 LOC102704875 OB11G23060 LOC102711318 OB05G12100 OB07G27680 OB08G30470 LOC102710192 OB08G25950 OB05G35760 OB01G13800 LOC102709337 LOC102713840 OB01G37710 LOC102720127 LOC102712588 LOC102719695 LOC102713635 OB02G44690 OB01G55040 LOC102700694 OB02G13010 LOC102717691
LOC102710969 OB03G34830 LOC102702498 OB12G13750 OB08G26390 LOC102703403 LOC102711008 OB05G15600 LOC102705795 LOC102713884 OB05G11740 OB05G26540 LOC102708234 OB09G15010 OB08G11920 OB12G24610 LOC102705554 LOC102709040 LOC102717051 LOC102709824 LOC102705482 LOC102706597 OB03G11840 LOC102707060 OB04G25060
LOC102712733 LOC102708050 LOC102714295 OB03G21750 OB05G22940 LOC102709909 LOC102707109 LOC102705933 LOC102708494 OB03G26140 OB09G21260 LOC102719876 OB02G33940 OB06G26630 OB03G41750 OB01G18870 LOC102711053 OB0245G10010 LOC102722429 OB04G27810 LOC102719906 OB06G31060 LOC102722594 LOC102723076 OB09G20040
OB10G14840 OB12G25120 LOC102706432 OB05G16140 OB03G20590 LOC102712343 LOC102718529 OB02G36030 OB08G28320 LOC102716592 OB08G22860 OB01G40650 LOC102722052 LOC102718793 LOC102711633 OB12G20520 LOC102700991 LOC102722378 OB07G28650 LOC102700970 OB03G41490 OB03G32710 OB03G25800 OB07G28930 OB02G19350
LOC102704723 LOC102712367 LOC102699936 LOC102713279 LOC102705517 OB07G23510 OB03G34880 OB11G17950 LOC102714533 OB10G18020 LOC102723000 LOC102708825 LOC102706285 OB12G24920 LOC102702463 OB12G13350 LOC102718494 LOC102722352 LOC102716026 LOC102707925 OB09G19080 OB01G45670 LOC102722627 LOC102714636 OB05G26550
OB12G12480 OB06G31630 OB05G34020 OB07G19980 LOC102707223 OB12G15180 LOC102704904 LOC102719218 LOC102710402 LOC102718272 OB12G20680 OB04G23430 OB03G40200 LOC102714816 OB04G28350 LOC102721519 OB11G17140 OB01G29630 LOC102717080 LOC102719255 LOC102701901 LOC102703564 OB03G48550 OB06G29960 LOC102706142
OB07G26210 OB03G33430 LOC102714513 OB05G27050 LOC102708580 OB03G42590 LOC102707546 LOC102709747 OB10G16230 LOC102705326 LOC102712608 OB03G12460 LOC102707217 OB02G36620 OB04G19940 OB02G15470 OB05G20040 LOC102710519 LOC102722036 OB04G19270 OB06G31550 OB01G49600 OB01G16610 LOC102716956 LOC102708510
LOC102704873 OB0102G10020 OB03G31410 LOC102709658 OB10G26930 LOC102711753 OB06G12730 OB01G19640 OB05G11440 LOC102717928 LOC102711820 LOC102719513 OB04G18290 OB01G35520 OB06G32770 OB01G18980 LOC102713023 OB05G26080 LOC102716887 LOC102702953 LOC102716944 OB12G14430 LOC102719565 OB03G43250 OB02G31260
LOC102718995 OB02G33950 OB07G21090 LOC102703185 OB01G14200 OB11G24670 LOC102710679 OB03G41840 OB01G37410 LOC102711894 OB05G29420 OB06G12210 OB02G16470 LOC102704731 LOC102706308 LOC102716558 OB01G44150 OB02G27530 LOC102717947 OB09G26990 OB02G43380 OB0169G10010 LOC102711830 LOC102705558 OB01G16550
OB06G18850 OB05G24560 OB01G40150 OB11G11270 LOC102701112 OB01G45460 LOC102706748 OB05G33580 LOC102702197 OB04G28180 OB07G12590 LOC102711308 OB05G10240 OB02G35240 OB04G34390 OB04G30330 LOC102714567 OB05G24820 LOC102714329 OB09G21580 OB03G21650 LOC102715379 LOC102717325 OB07G13990 LOC102708686
OB03G45440 LOC102714166 LOC102706895 LOC102706649 LOC102708345 OB08G23440 LOC102713471 OB05G18840 LOC102711845 OB07G14580 LOC102720962 LOC102710275 LOC102706588 LOC102700082 OB01G19570 LOC102708389 LOC102711657 OB02G27870 OB03G22700 OB02G18010 OB08G15090 OB02G21340 LOC102705487 OB03G26280 OB01G43330
LOC102709788 OB06G24700 OB03G26960 LOC102700859 LOC102722626 LOC102704772 LOC102701237 OB03G21010 LOC102705658 LOC102703140 LOC102708317 OB07G11370 OB11G11210 LOC102700351 OB03G39940 OB03G24180 OB02G35470 LOC102711659 LOC102719016 LOC102711977 OB01G42230 OB03G14700 LOC102705883 LOC102708483 OB01G16410
LOC102708790 OB0042G10090 OB08G23780 LOC102714771 OB01G21830 OB07G29850 LOC102711490 LOC102707619 OB08G25840 OB05G11070 OB05G34300 OB05G33190 OB04G20220 LOC102706228 LOC102717539 OB07G30020 LOC102709015 LOC102702746 LOC102707086 LOC102710731 LOC121054156 OB06G28840 LOC102716710 LOC102711354 LOC102704655
OB03G22680 LOC102709024 OB06G20020 LOC102714368 OB01G49420 OB09G21960 OB01G43840 OB01G29920 OB04G30350 OB07G15280 OB02G39340 OB01G18000 OB01G33680 LOC102720579 OB03G19140 LOC102707001 OB12G24300 LOC102720794 LOC102710563 LOC102712018 LOC102704300 OB04G15510 OB04G26810 LOC102704569 OB05G27850
OB10G13800 LOC102709179 OB06G21580 OB10G23740 LOC102720914 OB04G23000 OB12G24640 OB03G34470 LOC102711672 OB05G31600 OB04G36550 OB06G35010 LOC102711485 LOC102712689 OB10G17040 LOC102710476 LOC102719903 LOC102720518 OB04G37160 OB07G32300 LOC102717926 OB05G26000 LOC102704694 OB07G31890 OB01G44160
OB01G33260 LOC102722319 LOC102717862 LOC102722376 OB05G33420 OB05G32250 OB02G42740 LOC102702506 LOC102700119 LOC102711916 LOC102706628 LOC102705497 OB01G35210 LOC102720252 OB05G34800 OB04G27820 LOC102715944 LOC102711733 OB08G11290 OB12G13500 OB09G21440 OB02G42410 OB04G18180 OB10G18940 LOC102711910
OB02G39410 LOC102710882 LOC102718375 OB05G14050 OB11G23400 OB05G33720 OB08G15100 OB06G10790 LOC102722389 OB0208G10010 OB12G11040 OB05G27740 LOC102722775 OB01G12610 LOC102704338 LOC102714882 OB02G30510 OB08G26170 LOC102721203 OB06G16090 LOC102711276 OB06G14850 OB01G21090 LOC102713641 OB05G33630
LOC102706023 OB09G17750 LOC102712308 LOC102700838 LOC121053233 LOC102722339 OB11G21440 OB08G30010 OB02G19900 OB04G28900 LOC102706015 OB11G24150 LOC102718012 LOC102700542 LOC102706428 LOC102717599 LOC102710047 OB05G10760 LOC102719397 LOC102706407 OB01G35000 OB02G35300 OB07G14260 OB07G26110 OB08G26810
OB01G34880 OB03G33920 OB08G17020 OB04G21050 OB04G34730 LOC102705979 OB08G22910 OB04G37070 OB07G16010 LOC102708145 LOC102706854 LOC102718568 OB01G32850 LOC102704615 OB04G17410 LOC102705936 OB10G16030 OB03G47560 OB03G40890 OB01G46940 LOC102706914 OB06G35370 OB08G26240 OB01G12600 LOC102720990
OB01G45050 LOC102715207 OB04G19930 LOC102707328 LOC102715758 LOC102718767 OB02G28610 LOC102715957 OB03G29100 OB05G24480 OB07G10150 OB12G13420 LOC102714194 LOC102716258 LOC107304972 OB12G26370 OB05G28200 OB0093G10070 LOC102705381 OB0054G10030 LOC102703041 LOC102708476 OB04G10630 OB09G23080 OB01G30110
OB06G15590 LOC102707873 OB08G11880 OB02G12720 OB02G35340 OB11G10770 OB04G34460 OB07G12710 OB01G45990 LOC102708443 OB0134G10010 OB11G16450 LOC102719395 OB08G27870 LOC102721115 OB10G25660 LOC102721910 LOC102712589 OB03G11830 OB07G15500 LOC102699779 OB12G22490 OB06G30890 OB04G24170 LOC102699742
OB01G45370 OB05G14140 OB02G41990 LOC102703493 OB07G11390 LOC102717259 OB01G35490 OB12G25370 OB02G40910 OB05G12510 OB04G28320 LOC102710468 LOC102713034 LOC102701585 OB02G13290 OB01G38700 OB07G25850 OB11G11140 OB06G10370 LOC102701618 LOC102723038 OB07G21030 LOC102719873 LOC102700242 OB03G42660
OB06G10310 LOC102708259 OB02G17140 OB08G15510 OB06G16510 OB04G26360 LOC102717062 OB03G31790 LOC102708508 OB08G14200 OB01G18840 OB10G12360 OB05G14030 OB02G13980 LOC102704887 LOC102705890 OB01G40300 OB01G17220 OB03G36500 LOC102722128 OB06G26080 OB07G11040 LOC102708823 OB10G13050 LOC102701376
OB02G10110 LOC102702285 OB03G19170 LOC102709722 OB11G12100 OB01G33230 LOC102712538 OB12G12560 OB02G24180 LOC102702623 OB11G21480 LOC102715831 LOC102700473 OB02G43730 LOC102715607 LOC102716250 LOC102714095 OB07G11590 LOC121055483 OB01G46980 OB09G16960 LOC102713788 OB08G14900 OB01G48600 LOC102703907
LOC102718629 OB01G16120 OB09G17960 OB08G30610 OB03G47410 OB06G34740 OB05G34240 OB12G14220 OB06G13500 OB0171G10030 LOC102704726 OB02G33070 LOC102713990 OB06G14990 LOC102707128 OB09G10620 LOC102706317 OB11G22170 LOC102711094 LOC102715544 LOC102715444 LOC102711232 LOC102711111 OB02G40680 LOC102717502
LOC102713132 LOC102705201 OB02G17160 LOC102703514 LOC121053619 OB03G19620 OB11G13590 LOC102705082 LOC102722711 OB09G21720 OB08G30700 LOC102716460 LOC102715153 LOC102719624 OB04G23970 OB03G44400 LOC102718370 OB01G48740 OB10G16930 OB08G29560 LOC102717923 LOC102713651 OB03G14500 OB08G24950 LOC102709539
LOC102722292 OB10G24100 OB12G19870 OB04G29050 OB07G13500 LOC102703556 OB06G31860 OB06G11200 LOC102721568 OB04G34960 OB03G31560 LOC102707756 LOC102720860 LOC102720948 OB08G25340 OB12G11450 OB01G46760 LOC102720378 OB01G46930 LOC102717506 OB08G25790 LOC102705273 OB03G34250 OB01G17130 OB11G28120
OB04G32400 OB01G35190 OB03G47140 LOC102720692 LOC102703911 OB02G42630 LOC102705794 OB02G14750 LOC102699411 OB08G13080 OB01G20080 OB05G28670 LOC102710937 OB04G31100 OB03G19990 OB06G14480 OB07G25880 LOC102706908 OB05G19220 OB03G46020 LOC102702604 OB01G15640 OB12G11030 OB11G13800 OB04G30520
OB01G16580 OB07G26910 OB10G20590 OB05G24300 OB10G16130 OB03G39780 LOC102706441 OB01G19140 OB04G32690 OB03G23660 LOC102703138 OB08G27000 OB01G44140 OB01G36520 LOC102700024 OB04G15330 LOC102713957 LOC107303722 OB06G13990 LOC102706898 OB01G14600 OB07G13810 OB02G26200 OB05G20740 OB11G12850
LOC102705108 OB08G27230 LOC102719470 LOC102713571 LOC102712237 OB07G26260 OB04G11060 OB01G40530 LOC102717861 OB07G15030 OB02G38370 OB05G12110 OB03G21040 LOC102715846 OB10G17680 OB11G19520 OB03G41880 LOC102705002 OB06G17440 LOC102713630 LOC102716023 OB02G18330 LOC102710572 OB01G43540 OB06G12380
OB01G29940 LOC102705618 OB06G35590 OB05G29850 OB03G33950 LOC102717122 OB02G36730 OB07G15330 OB09G12360 OB04G37650 OB08G26650 LOC102713166 OB04G34410 OB01G48340 OB04G20390 OB02G28530 OB10G24340 LOC102703931 OB02G20640 OB03G11710 OB06G22200 OB06G25220 OB12G10150 OB04G30380 OB12G18970
LOC102704676 OB04G32930 OB03G48890 LOC102700944 LIM OB04G16610 LOC102704984 OB08G28330 OB02G43220 LOC102715827 OB04G26560 OB04G28030 LOC102717538 LOC102716387 OB08G27190 LOC102720674 OB09G19180 LOC102708599 OB02G35200 LOC102714908 OB01G29580 LOC102717353 LOC102721656 OB11G21390 OB09G16650
LOC102720707 OB11G10760 LOC102722659 LOC102720875 OB08G13730 LOC102707954 LOC102721318 OB01G30040 OB08G24140 LOC102700144 OB10G14680 LOC102700812 LOC102720992 LOC102717071 LOC102710599 LOC102722488 LOC102718457 LOC102700721 OB10G25910 OB06G19230 LOC102701116 OB03G12320 LOC102719046 OB04G23300 LOC102711985
LOC102719385 LOC102722917 LOC102711743 OB03G24320 LOC102704709 LOC102700424 LOC102705694 LOC102719693 LOC102703729 LOC102712582 LOC102700760 LOC102715669 LOC102701244 OB08G14710 OB04G21020 LOC102699541 LOC102701912 LOC102704164 OB03G15380 OB01G32230 OB05G25260 LOC102711960 OB04G27270 OB06G24210 OB09G12860
LOC102699924 OB12G24630 OB07G12160 OB07G14710 LOC102723022 LOC102716730 OB12G25740 OB06G10570 OB07G26230 OB01G11750 OB03G27910 OB04G14500 LOC102717472 OB04G21400 OB08G18080 OB05G27830 OB01G54660 OB08G22250 OB01G43630 OB04G34790 LOC102700795 LOC102707874 OB04G37720 OB04G23060 LOC102718500
OB08G26920 OB07G17140 OB08G24780 OB12G24940 LOC102712052 OB08G28950 LOC102721183 LOC102704477 OB11G13180 LOC102712067 OB06G30540 OB05G34990 OB05G25980 LOC102701946 LOC102700326 OB05G25940 OB01G40680 OB01G40290 LOC102716870 LOC102703441 OB01G49350 LOC102705420 OB02G31640 LOC102704621 OB03G18660
LOC102713768 OB03G46690 LOC102702563 LOC102716356 LOC102712516 OB01G42000 OB12G21380 OB06G33840 LOC102701762 OB03G12820 OB03G33030 OB10G25650 LOC102709358 OB11G13990 OB03G19200 OB07G15790 OB10G22360 OB06G24150 OB02G27720 OB08G23460 OB12G15620 LOC102703759 OB02G15090 OB08G13090 OB07G32110
LOC102721752 OB01G21870 OB08G11440 OB01G43640 LOC102722619 OB03G15730 LOC102715064 LOC102710316 OB0086G10030 OB06G22470 LOC102712858 LOC102715571 OB01G39320 LOC102704010 OB09G24010 OB02G35790 OB05G31630 OB09G20380 LOC102717374 LOC102718758 LOC102715865 OB05G31840 OB02G30670 OB09G23660 LOC102717115
LOC102719750 LOC102705604 OB08G20220 LOC107304324 LOC102710177 OB12G11340 LOC102703345 OB02G35150 LOC102704865 LOC102709287 LOC102701492 LOC102700084 OB09G16940 LOC102706855 LOC102712694 LOC102723014 LOC102714354 OB04G27960 OB03G28560 OB08G25940 LOC102702893 OB01G53390 LOC102721827 OB02G15220 LOC102700890
OB01G52970 LOC102707208 LOC102721688 LOC102702544 LOC102699735 OB08G25440 OB08G20810 OB10G26620 OB10G13680 OB0044G10110 LOC102704864 OB11G14310 OB01G50120 LOC102707280 OB07G24510 OB05G15870 OB03G39010 LOC102720176 OB08G28340 LOC102706234 OB02G33180 LOC102705552 LOC102705067 LOC102716734 OB12G11580
OB05G33030 OB10G25190 OB09G18760 OB03G47320 OB06G28600 OB05G25990 LOC102720457 OB01G49780 OB06G11520 LOC102713602 LOC102700570 OB03G19470 LOC102705407 OB10G25310 OB11G24950 LOC102703958 OB03G24880 LOC102712854 LOC102710293 OB11G11290 OB10G25000 LOC102703368 LOC102704484 OB06G25740 LOC102710356
LOC102712361 OB03G35020 OB03G36530 OB04G11840 LOC102706825 LOC102716006 OB05G12600 LOC102712125 OB09G19710 OB12G12920 LOC102706096 LOC102712829 LOC102700550 LOC102721659 LOC102715254 LOC102721630 OB0044G10270

RNA biosynthesis > organelle machinery (60):
LOC102700038, LOC102700414, LOC102701287, LOC102701411, LOC102701758, LOC102702625, LOC102703224, LOC102703254, LOC102703406, LOC102703995, LOC102704360, LOC102705993, LOC102706269, LOC102706540, LOC102706820, LOC102707833, LOC102707893, LOC102708796, LOC102708836, LOC102713484, LOC102714617, LOC102715468, LOC102715734, LOC102715798, LOC102717289,
LOC102718590, LOC102721138, LOC102721560, LOC102722684, LOC107304219, OB0042G10020, OB01G37190, OB01G46170, OB01G49540, OB02G42910, OB03G46350, OB04G30920, OB04G33620, OB05G10020, OB05G19010, OB05G23820, OB05G23830, OB05G23840, OB05G24350, OB05G35020, OB05G35080, OB06G12570, OB06G17540, OB06G30770, OB07G11860,
OB07G25840, OB08G17050, OB08G27460, OB09G11010, OB09G26140, OB11G14820, OB11G14830, OB11G14840, OB12G17870, OB12G19760
